EMBL GEMs Andreprevotia lacus DSM 23236: Nucleotides and nucleic acids
Organism: Andreprevotia lacus DSM 23236
5 reactions and 1 gene.
The model file names no subsystems; reactions are grouped by the subsystem or pathway that their identifiers have in BiGG, VMH, KEGG or MetaCyc, so a group may be only a fragment of its pathway.

- H2O + 3'-AMP => Adenosine + Phosphate in the cytosol. 3  nucleotidase  3  AMP (EC 3.1.3.6), encoded by WP_084090512.1.
- H2O + 3'-UMP => Phosphate + Uridine in the cytosol. 3  nucleotidase  3  UMP (EC 3.1.3.6), encoded by WP_084090512.1.
- H2O + 3'-cmp => Cytidine + Phosphate in the cytosol. 3  nucleotidase  3  cMP (EC 3.1.3.6), encoded by WP_084090512.1.
- H2O + 3'-GMP => Guanosine + Phosphate in the cytosol. 3  nucleotidase  guanosine 3  phosphate (EC 3.1.3.6), encoded by WP_084090512.1.
- ATP + Deoxycytidine => ADP + DCMP + H+ in the cytosol. Deoxycytidine kinase (EC 2.7.1.145, 2.7.1.213, 2.7.1.74), no gene assigned.